Riboflavin biosynthesis in Actinidia rufa

Class: Cofactor biosynthesis. Proteins placed by automatic annotation (unreviewed entries).

Sub-pathway: 2-hydroxy-3-oxobutyl phosphate from D-ribulose 5-phosphate
Step 1 of 1: 3,4-dihydroxy-2-butanone-4-phosphate synthase (EC 4.1.99.12). Genes: Acr_10g0008740 (A0A7J0FBD0)
  D-ribulose 5-phosphate = (2S)-2-hydroxy-3-oxobutyl phosphate + formate + H(+) [RHEA:18457]

Sub-pathway: 5-amino-6-(D-ribitylamino)uracil from GTP
Step 1 of 4: GTP cyclohydrolase II (EC 3.5.4.25). Genes: Acr_00g0013300 (A0A7J0D9Y3), Acr_05g0010150 (A0A7J0EMI6), Acr_07g0002810 (A0A7J0EUB7), Acr_07g0010250 (A0A7J0EWR0)
  GTP + 4 H2O = 2,5-diamino-6-hydroxy-4-(5-phosphoribosylamino)-pyrimidine + formate + 2 phosphate + 3 H(+) [RHEA:23704]
Step 3 of 4. Genes: Acr_24g0005780 (A0A7J0GUC5)
  5-amino-6-(5-phospho-D-ribosylamino)uracil + H2O = 5,6-diaminouracil + D-ribose 5-phosphate [RHEA:55020]
  2,5-diamino-6-hydroxy-4-(5-phosphoribosylamino)-pyrimidine + H2O = 2,5,6-triamino-4-hydroxypyrimidine + D-ribose 5-phosphate [RHEA:23436]

Sub-pathway: riboflavin from 2-hydroxy-3-oxobutyl phosphate and 5-amino-6-(D-ribitylamino)uracil
Step 1 of 2: 6,7-dimethyl-8-ribityllumazine synthase (EC 2.5.1.78). Genes: Acr_01g0010330 (A0A7J0E3Z8), Acr_01g0010660 (A0A7J0E6G7)
  (2S)-2-hydroxy-3-oxobutyl phosphate + 5-amino-6-(D-ribitylamino)uracil = 6,7-dimethyl-8-(1-D-ribityl)lumazine + phosphate + 2 H2O + H(+) [RHEA:26152]

Not placed at a step:
Other members. Genes: Acr_08g0009560 (A0A7J0F1N1), Acr_18g0010290 (A0A7J0G7V1)
